A pathway in Pan troglodytes.

How the pathway is wired (the order is not curated; it follows the arrows of the diagram):
1. H₂O binds C3:H₂O complex
2. C3:H₂O complex + C2 binds CFP:C2:C3:H₂O complex + C2 (catalysed by (CFD, Mg²⁺); PMID 32116493, 33670154)
3. C3 binds C3:H₂O complex (PMID 33670154)
4. C3 -> C3a
5. C3 -> C3b (catalysed by C2:C3b:CFP complex, CFP:C2:C3:H₂O complex; PMID 32116493, 31439935, 30886620)
6. C3 -> C3b + C3a (catalysed by (C4b, C2b), C2:C3b:CFP complex; inhibited by (CR1, CSMD1); PMID 32116493, 33670154, 31439935)
7. C3b => C3bi (catalysed by CFI; PMID 32116493)
8. C3b -> C3f (PMID 17051160)
9. C3b binds C2:C3b:CFP complex
10. C3bi stimulates CR2 (PMID 28258193)
11. C3bi -> C3dg (catalysed by CFI; PMID 30886620)
12. C3bi => C3c (PMID 17051160)
13. C3bi stimulates ITGAX:ITGB2 complex (PMID 28258193)
14. C3bi stimulates ITGB2:ITGAM complex (PMID 28258193)
15. CR2 stimulates ([Antigen processing and presentation], [B cell activation]) (PMID 7753047)
16. C3dg stimulates CR2 (PMID 30886620)
17. C3dg stimulates CR2 (stimulated by IFNG; PMID 33599083)
18. ITGAX:ITGB2 complex stimulates [Phagocytosis]
19. ITGB2:ITGAM complex stimulates [Phagocytosis] (PMID 28258193)
20. C2:C3b:CFP complex binds C2:2xC3b:CFP complex (PMID 32116493)
21. C3b stimulates [Opsonisation]
22. C3b stimulates CR1 (PMID 18560619)
23. C3b binds C2:2xC3b:CFP complex
24. C3b binds C3b:C2b:C4b complex
25. C3b -> C3b (PMID 29606485)
26. CR1 stimulates [Phagocytosis] (PMID 28258193)
27. C3b stimulates ITGB2:ITGAM complex
28. ITGB2:ITGAM complex stimulates [Phagocytosis]
29. FASLG stimulates FAS (PMID 6321612)
30. FAS stimulates (DEDD, CAP1)
31. (DEDD, CAP1) cleaves (CASP8, CASP10)
32. (CASP8, CASP10) cleaves (CASP7, CASP3) (PMID 6321612)
33. (CASP7, CASP3) stimulates Apoptosis
34. CFP modifies CFP:C2:C3:H₂O complex
35. Antibodies binds Antigen
36. Antibodies stimulates C1QB:C1QA (C1QC):C1QC complex
37. C1QB:C1QA (C1QC):C1QC complex cleaves C1R (PMID 32116493)
38. C1QB:C1QA (C1QC):C1QC complex -> C1QB:C1QA (C1QC):C1QC complex (stimulated by Phosphatidylserine)
39. C1R cleaves C1S (PMID 32116493)
40. C1QB:C1QA (C1QC):C1QC complex binds C3b (PMID 31175934)
41. CYCS [mitochondria] -> CYCS (catalysed by (BAK1, BAX); PMID 6321612)
42. CYCS binds APAF1:CYCS complex
43. APAF1:CYCS complex cleaves CASP9
44. CASP9 cleaves (CASP7, CASP3) (PMID 6321612)
45. HTRA2 [mitochondria] -> (HTRA2, DIABLO) (catalysed by (BAK1, BAX); PMID 6321612)
46. (HTRA2, DIABLO) -| XIAP (PMID 6321612)
47. XIAP -| CASP9
48. XIAP -| (CASP7, CASP3) (PMID 6321612)
49. SERPING1 -| C1QB:C1QA (C1QC):C1QC complex (PMID 22715882)
50. SUSD4 -| MBP:FCN3:COLEC10:COLEC12:MBL1P:MBL2:FCN1:FCN2:COLEC11 complex
51. SUSD4 -| C1QB:C1QA (C1QC):C1QC complex
52. MBP:FCN3:COLEC10:COLEC12:MBL1P:MBL2:FCN1:FCN2:COLEC11 complex stimulates MASP1 (PMID 32116493)
53. MASP1 stimulates MASP2 (PMID 32116493)
54. DIABLO [mitochondria] -> (HTRA2, DIABLO)
55. CFH -| C3b
56. CFH -| C2:C3b:CFP complex (PMID 31439935)
57. C1QA (C1QC) [nucleus] drives transcription or translation of C1QA (C1QC) [nucleus] (stimulated by TGFB3:TGFB2:TGFB1 complex; PMID 33670154, 22715882, 29606485)
58. C1QA (C1QC) [nucleus] binds C1QB:C1QA (C1QC):C1QC complex
59. C1QB:C1QA (C1QC):C1QC complex -> C1QB:C1QA (C1QC):C1QC complex
60. APAF1 binds APAF1:CYCS complex (PMID 6321612)
61. BID => BID (catalysed by (CASP8, CASP10); PMID 6321612)
62. BID stimulates (BAK1, BAX) (PMID 6321612)
63. C1QB [nucleus] drives transcription or translation of C1QB [nucleus] (stimulated by TGFB3:TGFB2:TGFB1 complex; PMID 33670154, 22715882, 29606485)
64. C1QB [nucleus] binds C1QB:C1QA (C1QC):C1QC complex
65. C2:C4B:C4A complex => (C4b, C2b) + (C4a, C2a) (catalysed by C1S, MASP2; PMID 32116493, 33670154)
66. (C4b, C2b) binds C3b:C2b:C4b complex (PMID 32116493)
67. C2 -> C2 (PMID 33670154)
68. C2 => C2 (catalysed by CFD; PMID 32116493)
69. C2 binds C2:C3b:CFP complex (PMID 32116493)
70. C1QC [nucleus] drives transcription or translation of C1QC [nucleus] (stimulated by TGFB3:TGFB2:TGFB1 complex; PMID 33670154, 22715882, 29606485)
71. C1QC [nucleus] binds C1QB:C1QA (C1QC):C1QC complex
72. CFP binds C2:C3b:CFP complex
73. (C4a, C2a) stimulates ([Inflammation], [Chemotaxis])
74. CD55:CD46:CR1:CFH:CFI complex -| (C4b, C2b)
75. CD55:CD46:CR1:CFH:CFI complex -| C3b:C2b:C4b complex
76. CASP3 is linked to CASP3
77. CASP3 stimulates PLSCR1:PLSCR4:PLSCR3 complex
78. CASP3 -| ATP8B2:ATP11C:ATP11A:ATP10A:ATP8B3:ATP8B1 complex (PMID 31175934)
79. C4BPB:C4BPA:CD55:CD46:CR1:CFI complex -| C2:C3b:CFP complex
80. C4BPB:C4BPA:CD55:CD46:CR1:CFI complex -| C2:2xC3b:CFP complex
81. C3a stimulates C3AR1
82. C3AR1 stimulates ([Vasoconstriction], [Inflammation], [Chemotaxis])
83. CX3CL1 -> CX3CL1
84. CX3CL1 stimulates CX3CR1 (PMID 31175934)
85. CX3CR1 stimulates [Phagocytosis]
86. C5 -> C5a
87. C5 => C5b (catalysed by C3b:C2b:C4b complex, C2:2xC3b:CFP complex; PMID 32116493, 33670154)
88. C5a stimulates C5AR2:C5AR1 complex (this step stimulates C5AR2:C5AR1 complex)
89. C5AR2:C5AR1 complex stimulates ([Vasoconstriction], [Inflammation], [Chemotaxis])
90. C5b binds C6:C8A:C7:C8G:C8B:C5b complex (inhibited by VTN; PMID 32116493, 18560619, 31439935)
91. C6:C8A:C7:C8G:C8B:C5b complex binds C9:C7:C8G:C8A:C6:C8B:C5b complex (inhibited by (CLU, CD59); PMID 30886620, 28345259)
92. C9:C7:C8G:C8A:C6:C8B:C5b complex stimulates [Cell lysis]
93. Phosphatidylserine:Phosphoethanolamine complex + ATP => Phosphatidylserine:Phosphoethanolamine complex + (Pi, ADP) (catalysed by ATP8B2:ATP11C:ATP11A:ATP10A:ATP8B3:ATP8B1 complex)
94. C7:C8G:C8A:C6:C8B complex binds C6:C8A:C7:C8G:C8B:C5b complex
95. GAS6:PROS1 complex binds Phosphatidylserine
96. GAS6:PROS1 complex stimulates MERTK:AXL:TYRO3 complex
97. Phosphatidylserine <=> Phosphatidylserine (requires Ca²⁺; catalysed by PLSCR1:PLSCR4:PLSCR3 complex)
98. MERTK:AXL:TYRO3 complex stimulates [Phagocytosis]
99. MFGE8 binds Phosphatidylserine
100. MFGE8 stimulates EFCAB13 (ITGB3):ITGAV complex
101. EFCAB13 (ITGB3):ITGAV complex stimulates [Phagocytosis]
102. C5AR2:C5AR1 complex stimulates PRKCZ
103. PRKCZ stimulates PRKCI:PARD6B:PARD6A:PARD6G:PARD3 complex; PRKCI:PARD6B:PARD6A:PARD6G:PARD3 complex stimulates PRKCZ
104. PRKCI:PARD6B:PARD6A:PARD6G:PARD3 complex stimulates CRB2:CRB1:PATJ:PALS1 complex; CRB2:CRB1:PATJ:PALS1 complex stimulates PRKCI:PARD6B:PARD6A:PARD6G:PARD3 complex (PMID 16525119)
105. PRKCI:PARD6B:PARD6A:PARD6G:PARD3 complex stimulates [Cell polarity] (PMID 29606485)
106. PRKCI:PARD6B:PARD6A:PARD6G:PARD3 complex -| SCRIB:LLGL2:DLGAP5 complex (PMID 16525119)
107. PRKCI:PARD6B:PARD6A:PARD6G:PARD3 complex -| MARK3:MARK2:MARK1 complex; MARK3:MARK2:MARK1 complex -| PRKCI:PARD6B:PARD6A:PARD6G:PARD3 complex (PMID 16525119)
108. SCRIB:LLGL2:DLGAP5 complex -| PRKCI:PARD6B:PARD6A:PARD6G:PARD3 complex (PMID 16525119)
109. C9 binds C9:C7:C8G:C8A:C6:C8B:C5b complex
110. CSMD1 -| C9:C7:C8G:C8A:C6:C8B:C5b complex (PMID 33670154, 31439935, 28345259)

Members (103): HTRA2, BAK1, PRKCI, MARK3, XIAP, PARD6B, PRKCZ, C5AR2, GAS6, SCRIB, MERTK, FASLG, CRB2, MFGE8, CX3CR1, LLGL2, ITGB3, MARK2, CRB1, PARD6A, DIABLO, PROS1, PATJ, DLGAP5, DEDD, FAS, MARK1, CASP7, AXL, ITGAV, CYCS, PARD6G, CASP9, TYRO3, BAX, PALS1, PARD3, BID, IFNG, CASP8, CAP1, CASP10, APAF1, CX3CL1, C6, ATP8B2, CR1, CD55, TGFB3, MBP, CR2, ITGB2, FCN3, CD46, C1R, C4BPB, CFP, COLEC10, C4BPA, COLEC12, C5, C8A, C3, PLSCR1, C7, VTN, CFD, TGFB2, PLSCR4, SERPING1, TGFB1, C8G, ATP11C, C2, C5AR1, CFH, MBL2, FCN1, MASP2, ITGAM, CSMD1, ITGAX, C4B, C1QB, FCN2, ATP11A, COLEC11, C1QC, C3AR1, ATP10A, C8B, ATP8B3, C4A, C1S, SUSD4, CASP3, CFI, CLU, C9, ATP8B1, PLSCR3, MASP1, CD59

Compounds: Ca²⁺, H₂O, Pi, Mg²⁺, ATP, ADP, Phosphatidylserine, Phosphoethanolamine

Pathway name: Complement system in neuronal development and plasticity
Organism: Pan troglodytes. WikiPathways WP5090.
This pathway was inferred from Homo sapiens pathway WP5090.gpml (WP5090_r140406) with a 89.0% conversion rate.
Classified as: astrocyte; signaling pathway pertinent to the brain and nervous system; complement system pathway; neuron; neurodevelopmental disorder pathway; neural progenitor cell; microglial cell

The complement system can be activated through the classical, alternative or leptin pathway. Antigen-antibody complexes are recognised by C1q, which causes the sequential cleavages of C1r and C1s (classical pathway). Collectins and ficolins bind to MBL-associated serine proteases (lectin pathway). Activation of the alternative pathway involves spontaneous hydrolysis of C3 and subsequent cleavages by factors B, D and I. All cascades converge into a common pathway producing opsonins (C3b) that target cells for phagocytosis. Upon increasing activation, subcomponents C5b-C9 form the membrane attack complex (MAC), which induces cellular lysis. Smaller anaphylatoxins (C3a, C4a and C5a) mediate chemotaxis of immune cells and vasoactivation. Furthermore, complement regulator proteins such as SERPING1, Factor H, CSMD1 and CD59 negatively regulate the cascade. 

Additionally, C3d/CR2 signaling inhibits adult NPC proliferation (green). Anaphylatoxins and lectin components enhance migration (green). C5a-C5aR1 signaling contributes to NPC polarity and proliferation (blue). Apoptotic signaling, TGFβ, C1q, C3b and CR3 mediate selective synaptic pruning of weak synapses.

Linked pathways: Antigen processing and presentation; Proliferation; Cell migration; Cell lysis; B cell activation; Vasoconstriction; Cell polarity; Inflammation; Opsonisation; Chemotaxis; Phagocytosis
Diagram labels: Synaptic pruning; Microbe Pathogen; Astrocytes; Neuron; Tickover; Mitochondria; Nucleus; Hippocampal neurogenesis and migration; NPC; Cytosol; Cell membrane; External granular Layer; Internal granule Layer; Extracellular matrix; Apical; Legend; mim-binding; GeneProduct; Data node of a gene or its product; Symmetric division; mim-conversion; Metabolite; Data node of a metabolite; Basolateral; mim-stimulation; Data node of a proteolytic fragment; Microglia; MAC; Pathway; Data node of a pathway; mim-catalysis; mim-inhibition; Translocation; Necessary stimulation; mim-cleavage; Neuronal Progenitor Cell; Embryonic NPC proliferation
Notes on components:
- CD46: Membrane Cofactor Protein
- BID: Truncated BID
Literature for components:
- MFGE8: PMID 22403545
- CR1: PMID 30886620
- CFH: PMID 18560619
- C3AR1: PMID 30886620
- SUSD4: PMID 28345259
- CFI: PMID 32116493, 30886620
- CD59: PMID 31439935
- Phosphatidylserine: PMID 31175934
- CR2: PMID 29606485
References:
- Blom AM (2017) The role of complement inhibitors beyond controlling inflammation J Intern Med.. PMID 28345259
- Stephan AH et al. (2012) The complement system: an unexpected role in synaptic pruning during development and disease Annu Rev Neurosci.. PMID 22715882
- Woo JJ et al. (2020) The complement system in schizophrenia: where are we now and what's next? Mol Psychiatry.. PMID 31439935
- Hogenaar JTT et al. (2021) Schizophrenia: Complement Cleaning or Killing Genes (Basel).. PMID 33670154
- Nonaka S et al. (2019) Microglial clearance of focal apoptotic synapses Neuroscience Letters. PMID 31175934
- Coulthard LG et al. (2018) Complement: The Emerging Architect of the Developing Brain Trends Neurosci.. PMID 29606485
- Papanastasiou M et al. (2017) Structural Implications for the Formation and Function of the Complement Effector Protein iC3b J Immunol.. PMID 28258193
- Mayilyan KR et al. (2008) The complement system in schizophrenia Drug News Perspect.. PMID 18560619
- JJ Neher et al. (2012) Primary phagocytosis of neurons by inflamed microglia: potential roles in neurodegeneration Frontiers in Pharmacology. PMID 22403545
- Carpanini SM et al. (2019) Therapeutic Inhibition of the Complement System in Diseases of the Central Nervous System Front Immunol.. PMID 30886620
- Magdalon J et al. (2020) Complement System in Brain Architecture and Neurodevelopmental Disorders Front Neurosci.. PMID 32116493
- P4-ATPases: lipid flippases in cell membranes . PMID 24077738
- Janssen BJ et al. (2006) Structure of C3b reveals conformational changes that underlie complement activity Nature. PMID 17051160
- Suzuki A et al. (2006) The PAR-aPKC system: lessons in polarity J Cell Sci.. PMID 16525119
- Barel M et al. (1995) Binding sites of the Epstein-Barr virus and C3d receptor (CR2, CD21) for its three intracellular ligands, the p53 anti-oncoprotein, the p68 calcium binding protein and the nuclear p120 ribonucleoprotein Mol Immunol.. PMID 7753047
- Fatoba O et al. (2021) Complement cascade functions during brain development and neurodegeneration FEBS J.. PMID 33599083
- M D’Amelio et al. (2010) Neuronal caspase-3 signaling: not only cell death Cell Death Differ.. PMID 6321612